Organism: Rattus norvegicus (translated from human by orthology)
Modification: phosphorylation

Substrates and sites (the sources may list a subunit or partner of the modifying enzyme):
1. Tp53: Ser15 [HPRD, PhosphoSite, REACH, RLIMS-P, Reactome, SIGNOR, phosphoELM; PMID 12914926, 16600182, 17712528]

Enzyme: A6JXH6